Thymidylate biosynthesis in Candidatus Fermentimicrarchaeum limneticum

Genome GCA_013426015.1 (Other_Archaea); 3 of 7 orthologous groups present.

- Dcd, dCTP deaminase (COG0717; EC 3.5.4.13): Sv326_0182 (QLJ52357.1, 170 aa), Sv326_0280 (QLJ52455.1, 170 aa)
- ThyX, Thymidylate synthase, FAD-dependent (COG1351; EC 2.1.1.148): Sv326_0789 (QLJ52964.1, 234 aa)
- Tmk, Thymidylate kinase (COG0125; EC 2.7.4.9): Sv326_1051 (QLJ53226.1, 202 aa)
Not found in this genome: NrdD (COG1328), Dut (COG0756), Dut2 (COG4508), ThyA (COG0207)
